Organism: Phytopseudomonas punonensis. Proteins placed by automatic annotation (unreviewed entries).

Sub-pathway: sn-glycerol 3-phosphate from glycerol
Step 1 of 1: glycerol kinase (EC 2.7.1.30). Genes: glpK (SAMN05216288_2103, A0A1M7CDH2)
  glycerol + ATP = sn-glycerol 3-phosphate + ADP + H(+) [RHEA:21644]

Pathway: glycerol degradation via glycerol kinase pathway (polyol metabolism) in Phytopseudomonas punonensis.
